Exchange and demand reactions in Nonomuraea pusilla DSM 43357
Subsystem of EMBL GEMs Nonomuraea pusilla DSM 43357, a genome-scale metabolic model of Nonomuraea pusilla DSM 43357. It holds 186 reactions.

Boundary reactions, extracellular space, both ways: D-Glucose; H2O; 2',3'-Cyclic AMP; 2',3'-Cyclic CMP; 2',3'-Cyclic GMP; 2',3'-Cyclic UMP; H+; 2 Hydroxymethyl phenol; 2-Phosphoglycolate; L-Leucine; 3-Oxoadipate; 4-Hydroxybenzaldehyde; 4-Hydroxy-L-threonine; Chloride; 5-Methylthio-D-ribose; L-Arabinose; 4-Aminobutanoate; Acetaldehyde; N-Acetyl-D-glucosamine; Choline; N-Acetylneuraminate; Phosphate; R Acetoin; Acetyl-cystine-bimane; Adenosine; Inosine; Ammonium; Adenine; Acetamide; 2-Oxoglutarate; L-Malate; D-Alanyl-D-alanine; L-Asparagine; D-Alanine; L-Glutamine; L-Serine; L-Arginine; AMP; Cys-Gly; Maltose; Maltotriose; N-Acetyl-D-glucosamine(anhydrous)N-Acetylmuramic acid; D Arabinose; Fe3+; Arbutin; L-Lysine; Ornithine; Arsenite; Arsenate; Potassium; L-Proline; Beta-Alanine; Cellobiose; Methanol; Alpha Methyl D glucoside; Beta Methylglucoside; Bimane; Butanesulfonate; Benzoate; Calcium; Choline sulfate; Magnesium; Mn2+; Co2+; Zinc; Succinate; CMP; CO2; L-Carnitine; Cytosine; Cu2+; O2; L-Glutamate; Diacetyl; Deoxyadenosine; DAMP; Decanoate (n-C10:0); DCMP; Deoxycytidine; 2-Dehydro-3-deoxy-D-gluconate; DGMP; Deoxyguanosine; Deoxyribose; DTMP; 1-deoxy-D-xylulose; D-Galacturonate; Fe2+; Enterochelin; Formamide; Fumarate; Sn-Glycero-3-phosphocholine; D-Galactose; L-Galactonate; Galactitol; Reduced glutathione; D-Glucarate; D-Glucuronate; Beta-1,3/1,4-glucan (Barley, n=6, Glc beta1->3,4 Glc); Beta-1,3/1,4-glucan (Barley, n=4, Glc beta1->3,4 Glc); Glycerol 3-phosphate; D-Glyceraldehyde; Glycine betaine; Glycerol 2-phosphate; Glycerol; GMP; Guanosine; Guanine; Hydrogen sulfide; 3-hydroxycinnamic acid; Hexanesulfonate; L-Histidine; 4-Hydroxyphenylacetate; 3-(3-hydroxy-phenyl)propionate; Hydroquinone; Hypoxanthine; Taurine; Isobutyrate; IMP; Myo-Inositol; Alpha L Arabinan; Lactose; L-Lactate; Laminaribiose; Maltoheptaose; Maltohexaose; Maltotetraose; Two linked disacharide pentapeptide murein units (uncrosslinked, middle of chain); Two disacharide linked murein units, pentapeptide crosslinked tetrapeptide (A2pm->D-ala) (middle of chain); Two disacharide linked murein units, pentapeptide corsslinked tripeptide (A2pm->A2pm) (middle of chain); Three linked disacharide pentapeptide murein units (uncrosslinked, middle of chain); Three disacharide linked murein units (pentapeptide crosslinked tetrapeptide (A2pm->D-ala) tetrapeptide corsslinked tetrapeptide (A2pm->D-ala)) (middle of chain); Two disacharide linked murein units, tetrapeptide corsslinked tetrapeptide (A2pm->D-ala) (middle of chain); Three disacharide linked murein units (tetrapeptide crosslinked tetrapeptide (A2pm->D-ala) & tetrapeptide corsslinked tetrapeptide (A2pm->D-ala)) (middle of chain); Two linked disacharide pentapeptide and tetrapeptide murein units (uncrosslinked, middle of chain); Two linked disacharide tetrapeptide murein units (uncrosslinked, middle of chain); Two linked disacharide tetrapeptide and tripeptide murein units (uncrosslinked, middle of chain); Two linked disacharide pentapeptide and tripeptide murein units (uncrosslinked, middle of chain); Melibiose; L-Methionine; Undecaprenyl-diphospho-N-acetylmuramoyl-(N-acetylglucosamine)-L-ala-D-glu-meso-2,6-diaminopimeloyl-D-ala-D-ala; Undecaprenyl diphosphate; Methanesulfonate; Nitrite; UMP; Nitrate; Nitric oxide; Oxaloacetate; Octanoate (n-C8:0); Phenylacetic acid; Phthiocerol dimycocerosate A (Mtb).
Boundary reactions, extracellular space, both ways: (R)-Pantothenate; L-Prolinylglycine; Psicoselysine; Putrescine; Pyridoxine; Pyruvate; Sulfate; Raffinose; Ribitol; Spermidine; Urea; D-Ribose; L-Rhamnose; Salmochelin-S4; Salicin; D-Sorbitol; Shikimate; Sulfur; Sucrose; D-tartrate; Trehalose; Uracil; Xanthosine 5'-phosphate; Xanthosine; Xylan (12 backbone units, 3 glcur side chain); Xylan (4 backbone units, 1 glcur side chain); Xylan (8 backbone units, 2 glcur side chain); Xylotriose; D-Xylose; Xylobiose; L-Xylulose.
Boundary reactions, cytosol, leaves the system: 4-Hydroxy-benzyl alcohol; 5'-deoxyribose; Heme O; Lipoate (protein bound); Siroheme.